One subsystem of EMBL GEMs Nonlabens spongiae JCM 13191, a genome-scale metabolic model of Nonlabens spongiae JCM 13191: 54 reactions and 4 genes.
The model file names no subsystems; reactions are grouped by the subsystem or pathway that their identifiers have in BiGG, VMH, KEGG or MetaCyc, so a group may be only a fragment of its pathway.

reaction | equation | compartment | EC | gene rule | PMID
Acetate transport via diffusion (extracellular to periplasm) | Acetate [extracellular space] <=> Acetate [periplasm] | several | - | WP_085767631.1 or WP_085768232.1 | -
D-alanyl-D-alanine (DalaDala) transport via diffusion (extracellular to periplasm) | D-Alanyl-D-alanine [extracellular space] <=> D-Alanyl-D-alanine [periplasm] | several | - | - | -
GlcNAc-anhMurNAc transport via diffusion (extracellular to periplasm) | N-Acetyl-D-glucosamine(anhydrous)N-Acetylmuramic acid [extracellular space] <=> N-Acetyl-D-glucosamine(anhydrous)N-Acetylmuramic acid [periplasm] | several | - | - | -
L-asparagine transport via diffusion (extracellular to periplasm) | L-Asparagine [extracellular space] <=> L-Asparagine [periplasm] | several | - | - | -
Arsenite transport via diffusion (extracellular to periplasm) | Arsenite [extracellular space] <=> Arsenite [periplasm] | several | - | - | -
Butyrate transport via diffusion (extracellular to periplasm) | Butyrate (n-C4:0) [extracellular space] <=> Butyrate (n-C4:0) [periplasm] | several | - | WP_085767631.1 or WP_085768232.1 | -
Calcium (Ca+2) transport via diffusion (extracellular to periplasm) | Calcium [extracellular space] <=> Calcium [periplasm] | several | 3.6.3.8 | WP_085767631.1 or WP_085768232.1 | -
Cadmium (Cd+2) transport via diffusion (extracellular to periplasm) | Cadmium [extracellular space] <=> Cadmium [periplasm] | several | - | WP_085767631.1 or WP_085768232.1 | -
Chloride (Cl-1) transport via diffusion (extracellular to periplasm) | Chloride [extracellular space] <=> Chloride [periplasm] | several | - | WP_085767631.1 or WP_085768232.1 | -
CO2 transport via diffusion (extracellular to periplasm) | CO2 [extracellular space] <=> CO2 [periplasm] | several | - | WP_085767631.1 or WP_085768232.1 | -
Cobalt (Co+2) transport via diffusion (extracellular to periplasm) | Co2+ [extracellular space] <=> Co2+ [periplasm] | several | - | WP_085767631.1 or WP_085768232.1 | -
Copper (Cu+2) transport via diffusion (extracellular to periplasm) | Cu2+ [extracellular space] <=> Cu2+ [periplasm] | several | - | WP_085767631.1 or WP_085768232.1 | -
Copper (Cu+1) transport via diffusion (extracellular to periplasm) | Cu+ [extracellular space] <=> Cu+ [periplasm] | several | - | WP_085767631.1 or WP_085768232.1 | -
D-Alanine transport via diffusion (extracellular to periplasm) | D-Alanine [extracellular space] <=> D-Alanine [periplasm] | several | - | - | -
Ethanol transport via diffusion (extracellular to periplasm) | Ethanol [extracellular space] <=> Ethanol [periplasm] | several | - | WP_085767631.1 or WP_085768232.1 | -
Iron (II) transport via diffusion (extracellular to periplasm) | Fe2+ [extracellular space] <=> Fe2+ [periplasm] | several | - | WP_085767631.1 or WP_085768232.1 | -
Iron (III) transport via diffusion (extracellular to periplasm) | Fe3+ [extracellular space] <=> Fe3+ [periplasm] | several | - | WP_085767631.1 or WP_085768232.1 | -
Formate transport via diffusion (extracellular to periplasm) | Formate [extracellular space] <=> Formate [periplasm] | several | - | WP_085767631.1 or WP_085768232.1 | -
D-fructose transport via diffusion (extracellular to periplasm) | D-Fructose [extracellular space] <=> D-Fructose [periplasm] | several | - | - | -
D-glucose 1-phosphate transport via diffusion | D-Glucose 1-phosphate [extracellular space] <=> D-Glucose 1-phosphate [periplasm] | several | - | - | -
Glycero-3-phosphoethanolamine transport via diffusion (extracellular to periplasm) | Sn-Glycero-3-phosphoethanolamine [extracellular space] <=> Sn-Glycero-3-phosphoethanolamine [periplasm] | several | - | - | -
D-galactose 1-phosphate transport via diffusion (extracellular to periplasm) | Alpha-D-Galactose 1-phosphate [extracellular space] <=> Alpha-D-Galactose 1-phosphate [periplasm] | several | - | - | -
D-gluconate transport via diffusion (extracellular to periplasm) | D-Gluconate [extracellular space] <=> D-Gluconate [periplasm] | several | - | - | -
D-glucuronat transport via diffusion (extracellular to periplasm) | D-Glucuronate [extracellular space] <=> D-Glucuronate [periplasm] | several | - | WP_085767631.1 or WP_085768232.1 | -
L-glutamine transport via diffusion (extracellular to periplasm) | L-Glutamine [extracellular space] <=> L-Glutamine [periplasm] | several | - | - | -
Glycerol transport via diffusion (extracellular to periplasm) | Glycerol [extracellular space] <=> Glycerol [periplasm] | several | - | WP_085767631.1 or WP_085768232.1 | -
H2O transport via diffusion (extracellular to periplasm) | H2O [extracellular space] <=> H2O [periplasm] | several | - | WP_085766536.1 or WP_085767166.1 or WP_085767631.1 or WP_085768232.1 (can also be spontaneous) | -
Hydrogen transport via diffusion (extracellular to periplasm) | H2 [extracellular space] <=> H2 [periplasm] | several | - | WP_085767631.1 or WP_085768232.1 | -
Proton transport via diffusion (extracellular to periplasm) | H+ [extracellular space] <=> H+ [periplasm] | several | - | WP_085767631.1 or WP_085768232.1 | -
Hypoxanthine transport via diffusion (extracellular to periplasm) | Hypoxanthine [extracellular space] <=> Hypoxanthine [periplasm] | several | - | WP_085767631.1 or WP_085768232.1 | -
L-isoleucine transport via diffusion (extracellular to periplasm) | L-Isoleucine [extracellular space] <=> L-Isoleucine [periplasm] | several | - | WP_085767631.1 or WP_085768232.1 | -
Inositol transport via diffusion (extracellular to periplasm) | Myo-Inositol [extracellular space] <=> Myo-Inositol [periplasm] | several | - | - | -
Potassium transport via diffusion (extracellular to periplasm) | Potassium [extracellular space] <=> Potassium [periplasm] | several | - | WP_085767631.1 or WP_085768232.1 | -
L-alanyl-L-glutamate transport via diffusion (extracellular to periplasm) | L-alanine-L-glutamate [extracellular space] <=> L-alanine-L-glutamate [periplasm] | several | - | - | -
Lactose transport via diffusion (extracellular to periplasm) | Lactose [extracellular space] <=> Lactose [periplasm] | several | - | - | -
L-leucine transport via diffusion (extracellular to periplasm) | L-Leucine [extracellular space] <=> L-Leucine [periplasm] | several | - | WP_085767631.1 or WP_085768232.1 | -
L-lysine transport via diffusion (extracellular to periplasm) | L-Lysine [extracellular space] <=> L-Lysine [periplasm] | several | - | WP_085767631.1 or WP_085768232.1 | -
Methanol transport via diffusion (extracellular to periplasm) | Methanol [extracellular space] <=> Methanol [periplasm] | several | - | WP_085767631.1 or WP_085768232.1 | -
Magnesium (Mg+2) transport via diffusion (extracellular to periplasm) | Magnesium [extracellular space] <=> Magnesium [periplasm] | several | - | WP_085767631.1 or WP_085768232.1 | -
Manganese (Mn+2) transport via diffusion (extracellular to periplasm) | Mn2+ [extracellular space] <=> Mn2+ [periplasm] | several | - | WP_085767631.1 or WP_085768232.1 | -
Sodium transport via diffusion (extracellular to periplasm) | Sodium [extracellular space] <=> Sodium [periplasm] | several | - | WP_085767631.1 or WP_085768232.1 | -
Ammonia transport via diffusion (extracellular to periplasm) | Ammonium [extracellular space] <=> Ammonium [periplasm] | several | - | WP_085767631.1 or WP_085768232.1 (can also be spontaneous) | -
Nickel transport via diffusion (extracellular to periplasm) | Nickel [extracellular space] <=> Nickel [periplasm] | several | - | WP_085767631.1 or WP_085768232.1 | -
Nitrite transport via diffusion (extracellular to periplasm) | Nitrite [extracellular space] <=> Nitrite [periplasm] | several | - | WP_085767631.1 or WP_085768232.1 | -
Nitrate transport via diffusion (extracellular to periplasm) | Nitrate [extracellular space] <=> Nitrate [periplasm] | several | - | WP_085767631.1 or WP_085768232.1 | -
Phosphate transport via diffusion (extracellular to periplasm) | Phosphate [extracellular space] <=> Phosphate [periplasm] | several | - | WP_085767631.1 or WP_085768232.1 | -
Propionate transport via diffusion | Propionate (n-C3:0) [extracellular space] <=> Propionate (n-C3:0) [periplasm] | several | - | WP_085767631.1 or WP_085768232.1 | -
L-Prolinylglycine transport via diffusion (extracellular to periplasm) | L-Prolinylglycine [extracellular space] <=> L-Prolinylglycine [periplasm] | several | - | - | -
Pyruvate transport via diffusion (extracellular to periplasm) | Pyruvate [extracellular space] <=> Pyruvate [periplasm] | several | - | WP_085767631.1 or WP_085768232.1 | -
Sulfate transport via diffusion (extracellular to periplasm) | Sulfate [extracellular space] <=> Sulfate [periplasm] | several | - | WP_085767631.1 or WP_085768232.1 | -
D-tartrate transport via diffusion (extracellular to periplasm) | D-tartrate [extracellular space] <=> D-tartrate [periplasm] | several | - | - | -
Taurine transport via diffusion (extracellular to periplasm) | Taurine [extracellular space] <=> Taurine [periplasm] | several | - | WP_085767631.1 or WP_085768232.1 | -
L-valine transport via diffusion (extracellular to periplasm) | L-Valine [extracellular space] <=> L-Valine [periplasm] | several | - | WP_085767631.1 or WP_085768232.1 | -
Zinc (Zn+2) transport via diffusion (extracellular to periplasm) | Zinc [extracellular space] <=> Zinc [periplasm] | several | - | WP_085767631.1 or WP_085768232.1 | -

Subsystem: Transport, Outer Membrane Porin